Glycerol degradation via glycerol kinase pathway in Microbacterium foliorum

Class: Polyol metabolism. Proteins placed by automatic annotation (unreviewed entries).

Sub-pathway: sn-glycerol 3-phosphate from glycerol
Step 1 of 1: glycerol kinase (EC 2.7.1.30). Genes: glpK (RN50_02931, A0A0F0KCE7)
  glycerol + ATP = sn-glycerol 3-phosphate + ADP + H(+) [RHEA:21644]
